One subsystem of AGORA2 Alistipes finegoldii DSM 17242, a genome-scale metabolic model of Alistipes finegoldii DSM 17242, version 2.01: 9 reactions and 9 genes.

reaction | equation | compartment | EC | gene rule | PMID
glutamate racemase | D-Glutamate <-> L-glutamate | cytosol | 5.1.1.3 | 679935.3.2802.peg | -
Glutamine Synthetase | ATP + L-glutamate + Ammonium -> ADP + L-glutamine + H+ + phosphate | cytosol | 6.3.1.2 | 679935.3.2311_19.peg | -
glutaminase | L-glutamine + H2O -> L-glutamate + Ammonium | cytosol | 1.4.1.13, 1.4.7.1, 3.5.1.2, 3.5.1.38, 4.3.3.6, 6.3.4.2, 6.3.5.2, 6.3.5.4, 6.3.5.5 | 679935.3.2825.peg | -
Glutamate Decarboxylase | L-glutamate + H+ -> 4-Aminobutanoate + CO2 | cytosol | 4.1.1.15 | g.27343.CDS.2284 | -
glutamate dehydrogenase (NAD) | L-glutamate + H2O + NAD+ -> 2-Oxoglutarate + H+ + NADH + Ammonium | cytosol | 1.4.1.4 | 679935.3.1915_6.peg | -
glutamate dehydrogenase (NADP) | L-glutamate + H2O + NADP+ <-> 2-Oxoglutarate + H+ + NADPH + Ammonium | cytosol | 1.4.1.4 | 679935.3.2263_8.peg | -
L-Glutamate:NADP+ oxidoreductase (transaminating) | 2 L-glutamate + NADP+ <-> 2-Oxoglutarate + L-glutamine + H+ + NADPH | cytosol | 1.4.1.13 | unknown gene and g.27343.CDS.823 | -
glutamate synthase (NADH2) | 2-Oxoglutarate + L-glutamine + H+ + NADH -> 2 L-glutamate + NAD+ | cytosol | 1.4.1.13 | 679935.3.787_1.peg | -
glutamate synthase (NADPH) | 2-Oxoglutarate + L-glutamine + H+ + NADPH -> 2 L-glutamate + NADP+ | cytosol | 1.4.1.13 | 679935.3.peg.787 | -

Genes: 679935.3.2311_19.peg, g.27343.CDS.2284, 679935.3.1915_6.peg, 679935.3.2263_8.peg, 679935.3.2825.peg, g.27343.CDS.823, 679935.3.2802.peg, 679935.3.787_1.peg, 679935.3.peg.787

Subsystem: Glutamate metabolism